Organism: Sorghum bicolor
Source: MapMan bin assignment (PLAZA 5.0)

Genes assigned to this bin (3):
- LOC8059888 (O-acyltransferase WSD1)
- LOC8072127 (O-acyltransferase WSD1)
- LOC8074569 (O-acyltransferase WSD1)

MapMan bin: Cell wall organisation > cutin and suberin > cuticular lipid formation > acyl-reduction pathway > wax ester synthase and diacylglycerol acyltransferase
Identifier: 21.9.1.6.2
Parent bin: Cell wall organisation > cutin and suberin > cuticular lipid formation > acyl-reduction pathway
